CTP biosynthesis via de novo pathway in Fregata magnificens

Class: Pyrimidine metabolism. Proteins placed by automatic annotation (unreviewed entries).

Sub-pathway: CTP from UDP
Step 2 of 2: CTP synthase (glutamine hydrolyzing) (EC 6.3.4.2). Genes: Ctps1 (FREMAG_R08008, A0A850W8S3)
  UTP + L-glutamine + ATP + H2O = CTP + L-glutamate + ADP + phosphate + 2 H(+) [RHEA:26426]
